Pathway: Arginine and proline metabolism - Candidatus Melainabacteria bacterium MEL.A1
KEGG pathway mbf00330
Organism: Candidatus Melainabacteria bacterium MEL.A1 (Prokaryotes > Bacteria > Melainabacteria > unclassified Melainabacteria)
Genes are placed on KEGG's reference pathway by orthology. The organism may not use every step.
Class: Metabolism > Amino acid metabolism

[Polyamine biosynthesis, arginine => agmatine => putrescine => spermidine (module M00133, complete in this genome)]
1) L-Arginine => Agmatine. L-Arginine <=> Agmatine + CO2 (R00566, EC 4.1.1.19). Catalysed by arginine decarboxylase: BHV42_05990.
2) Agmatine => Putrescine. Agmatine + H2O <=> Putrescine + Urea (R01157, EC 3.5.3.11). Catalysed by agmatinase: BHV42_07070.
3) New starting compound: S-Adenosyl-L-methionine => S-Adenosylmethioninamine. S-Adenosyl-L-methionine + H+ <=> S-Adenosylmethioninamine + CO2 (R00178, EC 4.1.1.50). Catalysed by S-adenosylmethionine decarboxylase: BHV42_07475.
4) S-Adenosylmethioninamine + Putrescine => Spermidine. S-Adenosylmethioninamine + Putrescine <=> 5'-Methylthioadenosine + Spermidine (R01920, EC 2.5.1.16). Catalysed by spermidine synthase: BHV42_05285.

[Proline biosynthesis, glutamate => proline (module M00015, complete in this genome)]
1) L-Glutamate => L-Glutamyl 5-phosphate. ATP + L-Glutamate <=> ADP + L-Glutamyl 5-phosphate (R00239, EC 2.7.2.11). Catalysed by glutamate 5-kinase: BHV42_06555.
2) L-Glutamyl 5-phosphate => L-Glutamate 5-semialdehyde. L-Glutamate 5-semialdehyde + Orthophosphate + NADP+ <=> L-Glutamyl 5-phosphate + NADPH + H+ (R03313, EC 1.2.1.41). Catalysed by glutamate-5-semialdehyde dehydrogenase: BHV42_06560.
3) L-Glutamate 5-semialdehyde <=> (S)-1-Pyrroline-5-carboxylate. L-Glutamate 5-semialdehyde <=> (S)-1-Pyrroline-5-carboxylate + H2O (R03314). Non-enzymatic.
4) (S)-1-Pyrroline-5-carboxylate <=> L-Proline. L-Proline + NADP+ <=> (S)-1-Pyrroline-5-carboxylate + NADPH + H+ (R01251, EC 1.5.1.2). Catalysed by pyrroline-5-carboxylate reductase: BHV42_03270.

[Further reactions]
  (S)-1-Pyrroline-5-carboxylate <=> L-Proline. L-Proline + NAD+ <=> (S)-1-Pyrroline-5-carboxylate + NADH + H+ (R01248, EC 1.5.1.2). Catalysed by pyrroline-5-carboxylate reductase: BHV42_03270.
  L-1-Pyrroline-3-hydroxy-5-carboxylate => Hydroxyproline. Hydroxyproline + NAD+ <=> L-1-Pyrroline-3-hydroxy-5-carboxylate + NADH + H+ (R03291, EC 1.5.1.2). Catalysed by pyrroline-5-carboxylate reductase: BHV42_03270.
  L-1-Pyrroline-3-hydroxy-5-carboxylate => Hydroxyproline. Hydroxyproline + NADP+ <=> L-1-Pyrroline-3-hydroxy-5-carboxylate + NADPH + H+ (R03293, EC 1.5.1.2). Catalysed by pyrroline-5-carboxylate reductase: BHV42_03270.

[Compounds on the reference map, across all species]
Peptide; S-Adenosyl-L-methionine; Pyruvate; L-Glutamate; Glyoxylate; L-Arginine; L-Ornithine; Urea; Putrescine; L-Proline; Agmatine; Sarcosine; p-Coumaroyl-CoA; Creatine; Spermidine; 4-Aminobutanoate; Feruloyl-CoA; 5-Aminopentanoate; N-Carbamoylputrescine; L-Aspartate 4-semialdehyde; Nitric oxide; 4-Aminobutyraldehyde; Guanidinoacetate; Spermine; D-Proline; Creatinine; Homocarnosine; 1,3-Diaminopropane; 4-Guanidinobutanoate; N-Carbamoylsarcosine; 5-Amino-2-oxopentanoic acid; S-Adenosylmethioninamine; Hydroxyproline; L-Glutamate 5-semialdehyde; N-Acetyl-L-glutamate 5-semialdehyde; Nopaline; Phosphocreatine; N-Methylhydantoin; 4-Guanidinobutanal; N-Acetylputrescine; 4-Acetamidobutanoate; 4-Guanidinobutanamide; Phosphoguanidinoacetate; L-Glutamyl 5-phosphate; N2-Succinyl-L-arginine; Norspermidine; N2-Succinyl-L-ornithine; 1-Pyrroline-2-carboxylate; 5-Guanidino-2-oxopentanoate; (S)-1-Pyrroline-5-carboxylate; Octopine; L-1-Pyrroline-3-hydroxy-5-carboxylate; trans-3-Hydroxy-L-proline; N-Succinyl-L-glutamate; N-Succinyl-L-glutamate 5-semialdehyde; N(omega)-Hydroxyarginine; N4-Acetylaminobutanal; L-4-Hydroxyglutamate semialdehyde; L-Arginine phosphate; (4R)-4-Hydroxy-2-oxoglutarate; L-erythro-4-Hydroxyglutamate; Feruloylputrescine; gamma-L-Glutamylputrescine; gamma-Glutamyl-gamma-aminobutyraldehyde; 4-(L-gamma-Glutamylamino)butanoate; Carboxyspermidine; Carboxynorspermidine; p-Coumaroylputrescine; cis-3-Hydroxy-L-proline

[Modules complete in this genome]
  Polyamine biosynthesis, arginine => agmatine => putrescine => spermidine (M00133)
  Proline biosynthesis, glutamate => proline (M00015)

[Related pathways]
  Citrate cycle (TCA cycle); Alanine, aspartate and glutamate metabolism; Glycine, serine and threonine metabolism; Cysteine and methionine metabolism; beta-Alanine metabolism; D-Amino acid metabolism; Glutathione metabolism; Glyoxylate and dicarboxylate metabolism; Butanoate metabolism; Pantothenate and CoA biosynthesis
